L-tryptophan degradation via kynurenine pathway in Parasphingorhabdus marina DSM 22363

Class: Amino-acid degradation. Proteins placed by automatic annotation (unreviewed entries).

Sub-pathway: L-kynurenine from L-tryptophan
Step 1 of 2: tryptophan 2,3-dioxygenase (EC 1.13.11.11). Genes: kynA (SAMN02745824_2146, A0A1N6EYH3)
  L-tryptophan + O2 = N-formyl-L-kynurenine [RHEA:24536]
